Polypeptide chain elongation in Limosilactobacillus albertensis

Class: Protein biosynthesis. Proteins placed by automatic annotation (unreviewed entries).

Other members. Genes: efp (H5S40_01325, A0A7W3TQJ5)
